Organism: Solanum lycopersicum

Ligands in cell-cell communication lists:
1. K4BS37: listed by PlantPhoneDB; from orthologs

Receptor: K4BIB4